Adenosylcobalamin biosynthesis in Methylobacterium oryzae CBMB20

Class: Cofactor biosynthesis. Proteins placed by automatic annotation (unreviewed entries).

Sub-pathway: cob(II)yrinate a,c-diamide from precorrin-2 (aerobic route)
Step 9 of 10: hydrogenobyrinic acid a,c-diamide synthase (glutamine-hydrolyzing) (EC 6.3.5.9). Genes: cobB (MOC_3504, A0A089Q9I9)
  hydrogenobyrinate + 2 L-glutamine + 2 ATP + 2 H2O = hydrogenobyrinate a,c-diamide + 2 L-glutamate + 2 ADP + 2 phosphate + 2 H(+) [RHEA:12544]

Sub-pathway: adenosylcobalamin from cob(II)yrinate a,c-diamide
Step 2 of 7: corrinoid adenosyltransferase (EC 2.5.1.17). Genes: MOC_3328 (A0A089NZ48)
  2 cob(II)yrinate a,c diamide + reduced [electron-transfer flavoprotein] + 2 ATP = 2 adenosylcob(III)yrinate a,c-diamide + 2 triphosphate + oxidized [electron-transfer flavoprotein] + 3 H(+) [RHEA:11528]
  2 cob(II)alamin + reduced [electron-transfer flavoprotein] + 2 ATP = 2 adenosylcob(III)alamin + 2 triphosphate + oxidized [electron-transfer flavoprotein] + 3 H(+) [RHEA:28671]
Step 2 of 7: corrinoid adenosyltransferase (EC 2.5.1.17). Genes: cobO (MOC_1845, A0A089NSR8)
  2 cob(II)alamin + reduced [electron-transfer flavoprotein] + 2 ATP = 2 adenosylcob(III)alamin + 2 triphosphate + oxidized [electron-transfer flavoprotein] + 3 H(+) [RHEA:28671]
  2 cob(II)yrinate a,c diamide + reduced [electron-transfer flavoprotein] + 2 ATP = 2 adenosylcob(III)yrinate a,c-diamide + 2 triphosphate + oxidized [electron-transfer flavoprotein] + 3 H(+) [RHEA:11528]
Step 5 of 7: adenosylcobinamide-phosphate guanylyltransferase (EC 2.7.7.62); adenosylcobinamide kinase (EC 2.7.1.156). Genes: MOC_1844 (A0A089Q4V4)
  adenosylcob(III)inamide phosphate + GTP + H(+) = adenosylcob(III)inamide-GDP + diphosphate [RHEA:22712]
  adenosylcob(III)inamide + ATP = adenosylcob(III)inamide phosphate + ADP + H(+) [RHEA:15769]
  adenosylcob(III)inamide + GTP = adenosylcob(III)inamide phosphate + GDP + H(+) [RHEA:15765]
Step 7 of 7: adenosylcobinamide-GDP ribazoletransferase (EC 2.7.8.26). Genes: cobS (MOC_2384, A0A089Q6C6)
  alpha-ribazole 5'-phosphate + adenosylcob(III)inamide-GDP = adenosylcob(III)alamin 5'-phosphate + GMP + H(+) [RHEA:23560]
  alpha-ribazole + adenosylcob(III)inamide-GDP = adenosylcob(III)alamin + GMP + H(+) [RHEA:16049]

Not placed at a step:
Member: threonine-phosphate decarboxylase (EC 4.1.1.81). Genes: MOC_1851 (A0A089NNW3)
  O-phospho-L-threonine + H(+) = (R)-1-aminopropan-2-yl phosphate + CO2 [RHEA:11492]
Other members. Genes: cobQ (MOC_1846, A0A089NNV9), cobD (MOC_1850, A0A089NSS4), MOC_3501 (A0A089NTJ1), MOC_3497 (A0A089NV21), MOC_3500 (A0A089NXI2), cobI (MOC_3498, A0A089NZK3), cobM (MOC_3503, A0A089NZL1), MOC_3499 (A0A089Q9I3)
